Organism: Vanilla planifolia
Source: MapMan bin assignment (PLAZA 5.0)

Genes assigned to this bin (1):
- HPP92_027728

MapMan bin: Carbohydrate metabolism > plastidial glycolysis > triosephosphate isomerase
Identifier: 3.12.3
Parent bin: Carbohydrate metabolism > plastidial glycolysis
